A KEGG organism pathway
Organism: Simkania negevensis (Prokaryotes > Bacteria > Chlamydiota > Simkania)
Derived from the reference map by orthology, which does not show that the pathway is active here.

Reaction sequence 1
(1) D-Fructose 6-phosphate <=> D-Mannose 6-phosphate. D-Mannose 6-phosphate <=> D-Fructose 6-phosphate (R00772, EC 5.3.1.8). Catalysed by mannose-6-phosphate isomerase: gmuF (SNE_A22300); mannose-1-phosphate guanylyltransferase / mannose-6-phosphate isomerase: rfbM (SNE_A01480).
(2) D-Mannose 6-phosphate <=> D-Mannose 1-phosphate (R01818, EC 5.4.2.8). Catalysed by phosphomannomutase: pgcA (SNE_A05780).
(3) D-Mannose 1-phosphate <=> GDP-mannose. GTP + D-Mannose 1-phosphate <=> Diphosphate + GDP-mannose (R00885, EC 2.7.7.13). Catalysed by mannose-1-phosphate guanylyltransferase / mannose-6-phosphate isomerase: rfbM.

Reaction sequence 2
(1) UDP-glucose => UDP-glucuronate. UDP-glucose + H2O + 2 NAD+ <=> UDP-glucuronate + 2 NADH + 2 H+ (R00286, EC 1.1.1.22). Catalysed by UDPglucose 6-dehydrogenase: udg-A (SNE_A01430), udg-B (SNE_A09440).
(2) UDP-glucuronate <=> UDP-D-galacturonate (R01385, EC 5.1.3.6). Catalysed by UDP-glucuronate 4-epimerase: gAE4 (SNE_A02300).

Reaction sequence 3 (genes listed for only part of it)
(1) D-Fructose 6-phosphate => D-Glucosamine 6-phosphate. L-Glutamine + D-Fructose 6-phosphate <=> L-Glutamate + D-Glucosamine 6-phosphate (R00768, EC 2.6.1.16). Catalysed by glutamine---fructose-6-phosphate transaminase (isomerizing): glmS (SNE_A13270).
(2) D-Glucosamine 6-phosphate <=> alpha-D-Glucosamine 1-phosphate. Reaction R02060. No gene is listed for this step.
(3) alpha-D-Glucosamine 1-phosphate => N-Acetyl-alpha-D-glucosamine 1-phosphate. Acetyl-CoA + alpha-D-Glucosamine 1-phosphate <=> CoA + N-Acetyl-alpha-D-glucosamine 1-phosphate (R05332, EC 2.3.1.157). Catalysed by glucosamine-1-phosphate N-acetyltransferase: SNE_A00680.
(4) N-Acetyl-alpha-D-glucosamine 1-phosphate => UDP-N-acetyl-alpha-D-glucosamine. UTP + N-Acetyl-alpha-D-glucosamine 1-phosphate <=> Diphosphate + UDP-N-acetyl-alpha-D-glucosamine (R00416, EC 2.7.7.23). Catalysed by UDP-N-acetylglucosamine/UDP-N-acetylgalactosamine diphosphorylase: SNE_A02210.
(5) UDP-N-acetyl-alpha-D-glucosamine => UDP-N-acetyl-3-(1-carboxyvinyl)-D-glucosamine. Phosphoenolpyruvate + UDP-N-acetyl-alpha-D-glucosamine <=> UDP-N-acetyl-3-(1-carboxyvinyl)-D-glucosamine + Orthophosphate (R00660, EC 2.5.1.7). Catalysed by UDP-N-acetylglucosamine 1-carboxyvinyltransferase: murA (SNE_A22000).
(6) UDP-N-acetyl-3-(1-carboxyvinyl)-D-glucosamine => UDP-N-acetylmuramate. UDP-N-acetylmuramate + NAD+ <=> UDP-N-acetyl-3-(1-carboxyvinyl)-D-glucosamine + NADH + H+ (R03191, EC 1.3.1.98). Catalysed by UDP-N-acetylmuramate dehydrogenase: murB (SNE_A13990). Alternatively: UDP-N-acetylmuramate + NADP+ <=> UDP-N-acetyl-3-(1-carboxyvinyl)-D-glucosamine + NADPH + H+ (R03192, EC 1.3.1.98). Catalysed by UDP-N-acetylmuramate dehydrogenase: murB.

Further reactions
- N-Acetyl-alpha-D-galactosamine 1-phosphate <=> UDP-N-acetyl-D-galactosamine. UTP + N-Acetyl-alpha-D-galactosamine 1-phosphate <=> Diphosphate + UDP-N-acetyl-D-galactosamine (R10183, EC 2.7.7.83). Catalysed by UDP-N-acetylglucosamine/UDP-N-acetylgalactosamine diphosphorylase: SNE_A02210.
- N-Acetylmuramic acid 6-phosphate => N-Acetylmuramate. N-Acetylmuramic acid 6-phosphate + H2O <=> N-Acetylmuramate + Orthophosphate (R11785, EC 3.1.3.105). Catalysed by N-acetyl-D-muramate 6-phosphate phosphatase: SNE_A23580.
- alpha-D-Glucose => alpha-D-Glucose 6-phosphate. ATP + alpha-D-Glucose <=> ADP + alpha-D-Glucose 6-phosphate (R01786, EC 2.7.1.2). Catalysed by glucokinase: glk (SNE_A00740); glucokinase: SNE_A22350.
- Chitin => N-Acetyl-D-glucosamine. Chitin + H2O <=> N-Acetyl-D-glucosamine + Chitin (R01206, EC 3.2.1.14). Catalysed by chitinase: SNE_A20620.
- Chitin => Chitobiose. Chitin + H2O <=> Chitobiose + Chitin (R02334, EC 3.2.1.14). Catalysed by chitinase: SNE_A20620.
- Chitobiose => N-Acetyl-D-glucosamine. Chitobiose + H2O <=> 2 N-Acetyl-D-glucosamine (R00022, EC 3.2.1.52). Catalysed by beta-N-acetylhexosaminidase: ybbD (SNE_A05320).
- alpha-D-Glucose 6-phosphate <=> beta-D-Fructose 6-phosphate (R02740, EC 5.3.1.9). Catalysed by glucose-6-phosphate isomerase: pgi (SNE_A12670).
- alpha-D-Glucose 6-phosphate <=> D-Fructose 6-phosphate (R13199, EC 5.3.1.9). Catalysed by glucose-6-phosphate isomerase: pgi.
- D-Glucose 1-phosphate <=> ADP-glucose. ATP + D-Glucose 1-phosphate <=> Diphosphate + ADP-glucose (R00948, EC 2.7.7.27). Catalysed by glucose-1-phosphate adenylyltransferase: glgC (SNE_A01960).
- D-Glucose 1-phosphate => dTDP-glucose. dTTP + D-Glucose 1-phosphate <=> Diphosphate + dTDP-glucose (R02328, EC 2.7.7.24). Catalysed by glucose-1-phosphate thymidylyltransferase: rmlA (SNE_A17410).
- GDP-mannose <=> GDP-L-galactose (R00889, EC 5.1.3.18). Catalysed by GDP-D-mannose 3', 5'-epimerase: gME-2 (SNE_A01440).
- GDP-mannose <=> GDP-L-gulose (R07672, EC 5.1.3.18). Catalysed by GDP-D-mannose 3', 5'-epimerase: gME-2.

Name of this pathway: Amino sugar and nucleotide sugar metabolism - Simkania negevensis
KEGG pathway sng00520
Class: Metabolism > Glycan biosynthesis and metabolism

Modules complete in this genome
- UDP-GlcA/GalA biosynthesis, UDP-Glc => UDP-GlcA => UDP-GalA (M00999)
- GDP-Man biosynthesis, Fru-6P => GDP-Man (M01000)
